Photosynthesis > photophosphorylation > chlororespiration > NADH dehydrogenase-like (NDH) complex > subcomplex A > component NdhH
Lolium perenne, MapMan bin assignment (PLAZA 5.0)

Identifier: 1.1.8.1.2.1
Parent bin: Photosynthesis > photophosphorylation > chlororespiration > NADH dehydrogenase-like (NDH) complex > subcomplex A

Genes assigned to this bin (1):
- V3.Lp_chr7_0.1G1210
